Toluene degradation - Raphidiopsis curvata
KEGG pathway rcs00623
Organism: Raphidiopsis curvata (Prokaryotes > Bacteria > Cyanobacteriota > Raphidiopsis)
Derived from the reference map by orthology, which does not show that the pathway is active here.
Class: Metabolism > Xenobiotics biodegradation and metabolism

## Reactions
3-Chloro-2-methyldienelactone => 3-Chloro-2-methylmaleylacetate. 3-Chloro-2-methyldienelactone + H2O <=> 3-Chloro-2-methylmaleylacetate (R09220, EC 3.1.1.45). Catalysed by carboxymethylenebutenolidase: NIES932_03530.
2-Chloro-5-methyl-cis-dienelactone => 2-Chloro-5-methylmaleylacetate. 2-Chloro-5-methyl-cis-dienelactone + H2O <=> 2-Chloro-5-methylmaleylacetate (R09222, EC 3.1.1.45). Catalysed by carboxymethylenebutenolidase: NIES932_03530.
